One subsystem of AGORA2 Lachnospiraceae nov ERR1203970, a genome-scale metabolic model of Lachnospiraceae nov ERR1203970, version 2.01: 10 reactions and 8 genes.
Reactions are grouped by the subsystem they have in other AGORA2 strains.

- ATP + NAD+ => ADP + H+ + NADP+ in the cytoplasm. NAD Kinase (EC 2.7.1.23), encoded by ERR1203970.contigs.RAST.CDS.3604.
- dTTP + NAD+ => dTDP + H+ + NADP+ in the cytoplasm. NAD kinase (dTTP) (EC 2.7.1.23), encoded by ERR1203970.contigs.RAST.CDS.3604.
- phosphate + N-Ribosylnicotinamide <=> H+ + Nicotinamide + alpha-D-Ribose 1-phosphate in the cytoplasm. Purine-Nucleoside Phosphorylase (EC 2.4.2.-, 2.4.2.1), encoded by ERR1203970.contigs.RAST.CDS.3293 or ERR1203970.contigs.RAST.CDS.1153.
- H2O + Nicotinamide => Nicotinate + Ammonium in the cytoplasm. nicotinamidase (EC 3.5.1.19), encoded by ERR1203970.contigs.RAST.CDS.2088.
- H+ + Nicotinate + 5-Phospho-alpha-D-ribose 1-diphosphate => Nicotinate D-ribonucleotide + Diphosphate in the cytoplasm. NAPRTase (EC 2.4.2.11), encoded by ERR1203970.contigs.RAST.CDS.2089.
- ATP + H+ + Nicotinate D-ribonucleotide => Deamino-NAD+ + Diphosphate in the cytoplasm. Nicotinate-Nucleotide Adenylyltransferase (EC 2.7.7.1, 2.7.7.18), encoded by ERR1203970.contigs.RAST.CDS.1097.
- ATP + Deamino-NAD+ + Ammonium => AMP + H+ + NAD+ + Diphosphate in the cytoplasm. NAD synthase (nh3) (EC 6.3.1.5, 6.3.5.1), encoded by ERR1203970.contigs.RAST.CDS.778.
- ATP + Deamino-NAD+ + L-glutamine + H2O => AMP + L-glutamate + H+ + NAD+ + Diphosphate in the cytoplasm. NAD Synthase (Glutamine-Hydrolysing) (EC 6.3.5.1), encoded by ERR1203970.contigs.RAST.CDS.778.
- 5,6-Dimethylbenzimidazole + Nicotinate D-ribonucleotide => N1-(5-Phospho-alpha-D-ribosyl)-5,6-dimethylbenzimidazole + H+ + Nicotinate in the cytoplasm. Nicotinate-nucleotide dimethylbenzimidazole phosphoribosyltransferase (EC 2.4.2.21), encoded by ERR1203970.contigs.RAST.CDS.739.
- H+ + Nicotinate + alpha-D-Ribose 1-phosphate <=> Nicotinate D-ribonucleoside + phosphate in the cytoplasm. nucleotide phosphatase (EC 2.4.2.1), encoded by ERR1203970.contigs.RAST.CDS.3293 or ERR1203970.contigs.RAST.CDS.1153.

Subsystem: NAD metabolism